23S rRNA modification in Candidatus Micrarchaeum A DKE

Genome GCF_016806735.1 (Other_Archaea); 1 of 12 orthologous groups present.

- RlmE, 23S rRNA U2552 (ribose-2'-O)-methylase RlmE/FtsJ (COG0293; EC 2.1.1.166): Micr_RS04925 (WP_203134563.1, 372 aa)
Not found in this genome: RlmF (COG3129), RlmH (COG1576), RlmJ (COG2961), RlmK (COG1092), RlmL (COG0116), RlmM (COG2933), RlmN (COG0820), RlhA (COG0826), RluA (COG0564), MrnC (COG1939), YhaM (COG3481)
